# Cell cycle organisation > DNA replication > initiation

Organism: Ceratophyllum demersum
Source: MapMan bin assignment (PLAZA 5.0)

Cell cycle organisation > DNA replication > initiation > auxiliary factor (CDC45) (2):
- CDE07G1728
- CDE04G0889

Cell cycle organisation > DNA replication > initiation > MCM8-9 auxiliary complex (1):
CDE04G3548

Cell cycle organisation > DNA replication > initiation > replicated DNA checkpoint protein (TopBP1) (1):
CDE09G0507

Cell cycle organisation > DNA replication > initiation > GINS DNA replication fork maintenance complex (6):
CDE02G0725 CDE02G3949 CDE04G0192 CDE04G2394 CDE09G0533 CDE09G0914

Identifier: 13.2.2
Parent bin: Cell cycle organisation > DNA replication
Child terms with annotated genes: Cell cycle organisation > DNA replication > initiation > auxiliary factor (CDC45) (2); Cell cycle organisation > DNA replication > initiation > MCM8-9 auxiliary complex (1); Cell cycle organisation > DNA replication > initiation > replicated DNA checkpoint protein (TopBP1) (1); Cell cycle organisation > DNA replication > initiation > GINS DNA replication fork maintenance complex (6)
